Organism: Jatropha curcas
Source: PlantRegMap (part 1 of 3)
Method: promoter scan with the factor's binding motif, no further support

Genes with the motif in their promoter (4912):
Jcr4S00002.130, Jcr4S00002.230, Jcr4S00002.290, Jcr4S00002.300, Jcr4S00002.340, Jcr4S00002.390, Jcr4S00003.120, Jcr4S00003.130, Jcr4S00003.210, Jcr4S00003.230, Jcr4S00003.250, Jcr4S00003.280, Jcr4S00003.330, Jcr4S00003.340, Jcr4S00003.430, Jcr4S00003.60, Jcr4S00003.80, Jcr4S00004.140, Jcr4S00004.150, Jcr4S00004.230, Jcr4S00004.260, Jcr4S00004.70, Jcr4S00005.110, Jcr4S00005.20, Jcr4S00005.300,
Jcr4S00005.310, Jcr4S00005.40, Jcr4S00006.160, Jcr4S00006.200, Jcr4S00007.260, Jcr4S00007.310, Jcr4S00007.420, Jcr4S00007.90, Jcr4S00008.180, Jcr4S00008.300, Jcr4S00008.420, Jcr4S00008.440, Jcr4S00009.10, Jcr4S00009.90, Jcr4S00011.10, Jcr4S00011.110, Jcr4S00011.120, Jcr4S00012.210, Jcr4S00012.50, Jcr4S00013.80, Jcr4S00014.40, Jcr4S00017.10, Jcr4S00019.60, Jcr4S00020.10, Jcr4S00021.120,
Jcr4S00021.140, Jcr4S00021.350, Jcr4S00022.210, Jcr4S00022.260, Jcr4S00022.310, Jcr4S00024.130, Jcr4S00024.150, Jcr4S00024.20, Jcr4S00025.190, Jcr4S00025.60, Jcr4S00025.90, Jcr4S00027.130, Jcr4S00027.160, Jcr4S00027.200, Jcr4S00027.210, Jcr4S00028.190, Jcr4S00030.130, Jcr4S00030.40, Jcr4S00031.10, Jcr4S00031.140, Jcr4S00031.160, Jcr4S00032.20, Jcr4S00032.50, Jcr4S00033.110, Jcr4S00033.60,
Jcr4S00034.70, Jcr4S00036.180, Jcr4S00036.240, Jcr4S00036.50, Jcr4S00036.60, Jcr4S00037.100, Jcr4S00037.120, Jcr4S00037.300, Jcr4S00037.50, Jcr4S00038.140, Jcr4S00039.110, Jcr4S00039.30, Jcr4S00039.40, Jcr4S00039.50, Jcr4S00039.70, Jcr4S00040.10, Jcr4S00040.60, Jcr4S00040.80, Jcr4S00042.10, Jcr4S00042.160, Jcr4S00042.30, Jcr4S00043.120, Jcr4S00043.140, Jcr4S00044.10, Jcr4S00044.50,
Jcr4S00046.110, Jcr4S00047.50, Jcr4S00049.100, Jcr4S00049.140, Jcr4S00049.190, Jcr4S00049.80, Jcr4S00050.100, Jcr4S00050.140, Jcr4S00051.120, Jcr4S00051.140, Jcr4S00051.150, Jcr4S00051.50, Jcr4S00055.90, Jcr4S00057.110, Jcr4S00057.310, Jcr4S00058.30, Jcr4S00059.170, Jcr4S00059.230, Jcr4S00059.80, Jcr4S00062.120, Jcr4S00063.140, Jcr4S00063.180, Jcr4S00063.200, Jcr4S00064.140, Jcr4S00065.190,
Jcr4S00066.20, Jcr4S00066.200, Jcr4S00066.50, Jcr4S00066.80, Jcr4S00067.140, Jcr4S00067.210, Jcr4S00067.70, Jcr4S00070.30, Jcr4S00071.180, Jcr4S00072.110, Jcr4S00072.130, Jcr4S00072.20, Jcr4S00072.30, Jcr4S00072.50, Jcr4S00074.140, Jcr4S00074.80, Jcr4S00075.130, Jcr4S00075.150, Jcr4S00077.160, Jcr4S00079.130, Jcr4S00079.30, Jcr4S00080.110, Jcr4S00080.50, Jcr4S00080.70, Jcr4S00080.90,
Jcr4S00082.20, Jcr4S00082.40, Jcr4S00083.10, Jcr4S00083.150, Jcr4S00090.40, Jcr4S00090.90, Jcr4S00091.190, Jcr4S00091.80, Jcr4S00092.20, Jcr4S00092.70, Jcr4S00092.80, Jcr4S00094.110, Jcr4S00096.150, Jcr4S00096.170, Jcr4S00096.230, Jcr4S00098.10, Jcr4S00098.130, Jcr4S00098.160, Jcr4S00100.150, Jcr4S00100.220, Jcr4S00101.80, Jcr4S00101.90, Jcr4S00102.100, Jcr4S00102.110, Jcr4S00103.130,
Jcr4S00103.70, Jcr4S00106.120, Jcr4S00106.140, Jcr4S00108.230, Jcr4S00108.50, Jcr4S00108.60, Jcr4S00109.20, Jcr4S00111.80, Jcr4S00114.10, Jcr4S00114.100, Jcr4S00114.150, Jcr4S00117.170, Jcr4S00117.190, Jcr4S00118.80, Jcr4S00119.50, Jcr4S00121.140, Jcr4S00122.190, Jcr4S00122.200, Jcr4S00123.30, Jcr4S00125.90, Jcr4S00126.10, Jcr4S00126.110, Jcr4S00126.30, Jcr4S00126.40, Jcr4S00126.60,
Jcr4S00126.90, Jcr4S00129.60, Jcr4S00129.90, Jcr4S00131.140, Jcr4S00131.150, Jcr4S00132.80, Jcr4S00135.100, Jcr4S00135.110, Jcr4S00135.140, Jcr4S00135.180, Jcr4S00135.50, Jcr4S00137.100, Jcr4S00137.140, Jcr4S00137.160, Jcr4S00137.90, Jcr4S00138.20, Jcr4S00138.80, Jcr4S00139.160, Jcr4S00139.60, Jcr4S00141.150, Jcr4S00146.20, Jcr4S00147.50, Jcr4S00147.70, Jcr4S00149.100, Jcr4S00149.30,
Jcr4S00149.40, Jcr4S00150.150, Jcr4S00150.170, Jcr4S00151.130, Jcr4S00152.50, Jcr4S00153.70, Jcr4S00154.10, Jcr4S00154.30, Jcr4S00154.90, Jcr4S00155.100, Jcr4S00155.60, Jcr4S00156.110, Jcr4S00156.90, Jcr4S00158.10, Jcr4S00158.270, Jcr4S00158.30, Jcr4S00159.30, Jcr4S00159.60, Jcr4S00161.110, Jcr4S00161.120, Jcr4S00161.80, Jcr4S00164.10, Jcr4S00164.20, Jcr4S00164.80, Jcr4S00167.130,
Jcr4S00167.190, Jcr4S00167.40, Jcr4S00168.10, Jcr4S00168.180, Jcr4S00168.200, Jcr4S00170.160, Jcr4S00170.200, Jcr4S00170.40, Jcr4S00171.30, Jcr4S00175.40, Jcr4S00175.90, Jcr4S00177.120, Jcr4S00182.100, Jcr4S00184.150, Jcr4S00184.90, Jcr4S00186.30, Jcr4S00189.20, Jcr4S00189.40, Jcr4S00190.120, Jcr4S00190.130, Jcr4S00190.60, Jcr4S00191.20, Jcr4S00191.30, Jcr4S00191.70, Jcr4S00192.50,
Jcr4S00192.90, Jcr4S00194.10, Jcr4S00194.20, Jcr4S00197.50, Jcr4S00198.110, Jcr4S00198.120, Jcr4S00198.130, Jcr4S00198.30, Jcr4S00198.60, Jcr4S00199.110, Jcr4S00202.150, Jcr4S00202.160, Jcr4S00202.60, Jcr4S00205.130, Jcr4S00205.150, Jcr4S00205.40, Jcr4S00206.20, Jcr4S00206.40, Jcr4S00206.70, Jcr4S00207.10, Jcr4S00208.160, Jcr4S00208.190, Jcr4S00208.220, Jcr4S00208.230, Jcr4S00209.160,
Jcr4S00209.80, Jcr4S00210.50, Jcr4S00211.100, Jcr4S00211.50, Jcr4S00211.90, Jcr4S00213.10, Jcr4S00213.130, Jcr4S00213.70, Jcr4S00215.40, Jcr4S00215.50, Jcr4S00215.60, Jcr4S00216.10, Jcr4S00217.30, Jcr4S00218.120, Jcr4S00218.70, Jcr4S00219.20, Jcr4S00219.70, Jcr4S00220.40, Jcr4S00220.50, Jcr4S00221.40, Jcr4S00223.90, Jcr4S00225.90, Jcr4S00226.160, Jcr4S00227.100, Jcr4S00227.120,
Jcr4S00228.30, Jcr4S00230.70, Jcr4S00231.70, Jcr4S00232.180, Jcr4S00232.30, Jcr4S00232.40, Jcr4S00232.50, Jcr4S00232.80, Jcr4S00233.120, Jcr4S00233.30, Jcr4S00233.70, Jcr4S00234.20, Jcr4S00235.50, Jcr4S00238.30, Jcr4S00238.40, Jcr4S00238.80, Jcr4S00239.60, Jcr4S00240.150, Jcr4S00240.180, Jcr4S00241.130, Jcr4S00241.40, Jcr4S00243.90, Jcr4S00247.100, Jcr4S00247.120, Jcr4S00247.130,
Jcr4S00249.110, Jcr4S00254.70, Jcr4S00256.20, Jcr4S00256.50, Jcr4S00256.60, Jcr4S00258.50, Jcr4S00259.100, Jcr4S00259.120, Jcr4S00260.20, Jcr4S00262.70, Jcr4S00262.90, Jcr4S00263.40, Jcr4S00267.20, Jcr4S00268.30, Jcr4S00269.50, Jcr4S00270.10, Jcr4S00271.50, Jcr4S00273.100, Jcr4S00273.140, Jcr4S00277.30, Jcr4S00279.120, Jcr4S00279.130, Jcr4S00282.90, Jcr4S00284.120, Jcr4S00285.10,
Jcr4S00286.70, Jcr4S00288.70, Jcr4S00292.20, Jcr4S00292.30, Jcr4S00296.200, Jcr4S00297.10, Jcr4S00297.70, Jcr4S00297.80, Jcr4S00297.90, Jcr4S00300.150, Jcr4S00300.30, Jcr4S00304.120, Jcr4S00304.20, Jcr4S00304.50, Jcr4S00304.70, Jcr4S00306.110, Jcr4S00306.30, Jcr4S00307.30, Jcr4S00307.90, Jcr4S00308.10, Jcr4S00323.100, Jcr4S00323.50, Jcr4S00324.80, Jcr4S00326.40, Jcr4S00326.70,
Jcr4S00326.80, Jcr4S00326.90, Jcr4S00327.100, Jcr4S00327.50, Jcr4S00328.130, Jcr4S00328.160, Jcr4S00328.30, Jcr4S00329.40, Jcr4S00329.60, Jcr4S00335.90, Jcr4S00337.20, Jcr4S00339.20, Jcr4S00340.110, Jcr4S00340.70, Jcr4S00343.110, Jcr4S00344.20, Jcr4S00344.30, Jcr4S00344.40, Jcr4S00344.50, Jcr4S00345.10, Jcr4S00345.70, Jcr4S00345.80, Jcr4S00346.30, Jcr4S00346.70, Jcr4S00348.20,
Jcr4S00351.80, Jcr4S00353.40, Jcr4S00353.50, Jcr4S00356.100, Jcr4S00357.10, Jcr4S00357.30, Jcr4S00360.10, Jcr4S00360.40, Jcr4S00360.90, Jcr4S00361.60, Jcr4S00364.70, Jcr4S00366.30, Jcr4S00367.50, Jcr4S00367.70, Jcr4S00367.80, Jcr4S00367.90, Jcr4S00369.30, Jcr4S00371.20, Jcr4S00376.40, Jcr4S00377.20, Jcr4S00377.60, Jcr4S00378.100, Jcr4S00378.90, Jcr4S00379.10, Jcr4S00379.100,
Jcr4S00379.130, Jcr4S00381.20, Jcr4S00381.60, Jcr4S00383.10, Jcr4S00385.130, Jcr4S00386.40, Jcr4S00386.60, Jcr4S00386.70, Jcr4S00387.180, Jcr4S00387.30, Jcr4S00390.30, Jcr4S00395.100, Jcr4S00395.90, Jcr4S00396.40, Jcr4S00397.50, Jcr4S00398.40, Jcr4S00398.50, Jcr4S00401.110, Jcr4S00401.40, Jcr4S00401.50, Jcr4S00402.20, Jcr4S00402.50, Jcr4S00402.60, Jcr4S00405.20, Jcr4S00408.10,
Jcr4S00408.100, Jcr4S00408.20, Jcr4S00408.70, Jcr4S00408.90, Jcr4S00409.140, Jcr4S00409.150, Jcr4S00409.60, Jcr4S00409.80, Jcr4S00411.10, Jcr4S00414.60, Jcr4S00418.50, Jcr4S00418.70, Jcr4S00418.80, Jcr4S00424.90, Jcr4S00428.50, Jcr4S00429.40, Jcr4S00431.20, Jcr4S00431.30, Jcr4S00431.70, Jcr4S00432.50, Jcr4S00435.20, Jcr4S00435.60, Jcr4S00438.10, Jcr4S00441.10, Jcr4S00445.80,
Jcr4S00447.10, Jcr4S00447.20, Jcr4S00449.20, Jcr4S00449.60, Jcr4S00449.70, Jcr4S00452.40, Jcr4S00453.50, Jcr4S00456.10, Jcr4S00456.50, Jcr4S00458.180, Jcr4S00458.70, Jcr4S00460.100, Jcr4S00460.40, Jcr4S00461.60, Jcr4S00463.30, Jcr4S00463.40, Jcr4S00464.20, Jcr4S00464.40, Jcr4S00464.70, Jcr4S00466.130, Jcr4S00468.110, Jcr4S00470.80, Jcr4S00471.10, Jcr4S00472.140, Jcr4S00472.80,
Jcr4S00472.90, Jcr4S00474.30, Jcr4S00478.40, Jcr4S00480.60, Jcr4S00481.60, Jcr4S00481.70, Jcr4S00488.10, Jcr4S00488.40, Jcr4S00489.100, Jcr4S00489.40, Jcr4S00491.20, Jcr4S00491.30, Jcr4S00491.60, Jcr4S00491.70, Jcr4S00491.80, Jcr4S00492.40, Jcr4S00493.20, Jcr4S00494.10, Jcr4S00496.50, Jcr4S00497.40, Jcr4S00501.30, Jcr4S00502.100, Jcr4S00502.40, Jcr4S00504.140, Jcr4S00504.170,
Jcr4S00504.80, Jcr4S00505.10, Jcr4S00505.20, Jcr4S00510.40, Jcr4S00510.80, Jcr4S00511.30, Jcr4S00512.40, Jcr4S00512.70, Jcr4S00513.70, Jcr4S00514.150, Jcr4S00514.40, Jcr4S00516.90, Jcr4S00520.50, Jcr4S00524.100, Jcr4S00524.140, Jcr4S00524.90, Jcr4S00528.110, Jcr4S00529.10, Jcr4S00529.100, Jcr4S00529.40, Jcr4S00531.10, Jcr4S00533.10, Jcr4S00534.100, Jcr4S00534.40, Jcr4S00535.10,
Jcr4S00535.100, Jcr4S00541.10, Jcr4S00542.100, Jcr4S00542.60, Jcr4S00543.100, Jcr4S00543.40, Jcr4S00544.10, Jcr4S00544.40, Jcr4S00545.80, Jcr4S00546.20, Jcr4S00547.10, Jcr4S00552.150, Jcr4S00552.60, Jcr4S00555.50, Jcr4S00560.130, Jcr4S00562.20, Jcr4S00563.90, Jcr4S00566.90, Jcr4S00567.30, Jcr4S00570.90, Jcr4S00573.40, Jcr4S00573.50, Jcr4S00574.90, Jcr4S00575.30, Jcr4S00575.50,
Jcr4S00575.60, Jcr4S00575.70, Jcr4S00576.30, Jcr4S00576.40, Jcr4S00576.70, Jcr4S00578.20, Jcr4S00578.30, Jcr4S00578.90, Jcr4S00579.20, Jcr4S00584.140, Jcr4S00584.70, Jcr4S00585.60, Jcr4S00591.100, Jcr4S00591.130, Jcr4S00591.140, Jcr4S00591.40, Jcr4S00591.90, Jcr4S00592.90, Jcr4S00593.110, Jcr4S00593.120, Jcr4S00593.140, Jcr4S00594.30, Jcr4S00594.60, Jcr4S00596.10, Jcr4S00599.50,
Jcr4S00600.160, Jcr4S00601.60, Jcr4S00602.100, Jcr4S00602.20, Jcr4S00602.60, Jcr4S00603.10, Jcr4S00603.30, Jcr4S00603.90, Jcr4S00604.20, Jcr4S00604.40, Jcr4S00605.40, Jcr4S00606.40, Jcr4S00608.80, Jcr4S00608.90, Jcr4S00610.140, Jcr4S00610.20, Jcr4S00610.40, Jcr4S00613.10, Jcr4S00615.100, Jcr4S00615.20, Jcr4S00616.110, Jcr4S00616.40, Jcr4S00616.90, Jcr4S00617.90, Jcr4S00619.120,
Jcr4S00619.40, Jcr4S00619.50, Jcr4S00619.60, Jcr4S00621.40, Jcr4S00622.110, Jcr4S00622.50, Jcr4S00622.70, Jcr4S00623.20, Jcr4S00626.10, Jcr4S00628.100, Jcr4S00628.110, Jcr4S00631.30, Jcr4S00631.70, Jcr4S00631.80, Jcr4S00635.20, Jcr4S00635.30, Jcr4S00636.30, Jcr4S00643.10, Jcr4S00649.110, Jcr4S00649.90, Jcr4S00653.50, Jcr4S00655.110, Jcr4S00655.50, Jcr4S00655.80, Jcr4S00655.90,
Jcr4S00660.50, Jcr4S00661.100, Jcr4S00664.60, Jcr4S00665.100, Jcr4S00665.140, Jcr4S00665.80, Jcr4S00668.20, Jcr4S00674.40, Jcr4S00674.90, Jcr4S00675.40, Jcr4S00677.20, Jcr4S00680.110, Jcr4S00680.120, Jcr4S00681.40, Jcr4S00682.40, Jcr4S00685.50, Jcr4S00686.30, Jcr4S00686.60, Jcr4S00686.90, Jcr4S00688.90, Jcr4S00689.10, Jcr4S00691.20, Jcr4S00695.40, Jcr4S00699.10, Jcr4S00699.90,
Jcr4S00700.50, Jcr4S00700.70, Jcr4S00703.10, Jcr4S00704.60, Jcr4S00706.50, Jcr4S00707.60, Jcr4S00707.90, Jcr4S00708.20, Jcr4S00710.10, Jcr4S00712.150, Jcr4S00713.50, Jcr4S00715.60, Jcr4S00716.10, Jcr4S00717.30, Jcr4S00717.40, Jcr4S00717.70, Jcr4S00719.120, Jcr4S00720.20, Jcr4S00720.60, Jcr4S00722.60, Jcr4S00724.70, Jcr4S00725.30, Jcr4S00725.60, Jcr4S00725.90, Jcr4S00727.10,
Jcr4S00729.10, Jcr4S00730.100, Jcr4S00730.80, Jcr4S00731.30, Jcr4S00733.70, Jcr4S00735.50, Jcr4S00737.80, Jcr4S00739.30, Jcr4S00743.10, Jcr4S00745.10, Jcr4S00745.120, Jcr4S00745.40, Jcr4S00752.120, Jcr4S00752.160, Jcr4S00770.120, Jcr4S00770.130, Jcr4S00770.170, Jcr4S00770.60, Jcr4S00770.80, Jcr4S00772.20, Jcr4S00775.30, Jcr4S00776.110, Jcr4S00776.20, Jcr4S00779.10, Jcr4S00781.60,
Jcr4S00781.70, Jcr4S00785.110, Jcr4S00788.110, Jcr4S00788.60, Jcr4S00788.80, Jcr4S00788.90, Jcr4S00793.90, Jcr4S00795.10, Jcr4S00795.70, Jcr4S00798.70, Jcr4S00799.50, Jcr4S00803.10, Jcr4S00803.80, Jcr4S00805.10, Jcr4S00806.10, Jcr4S00808.10, Jcr4S00811.110, Jcr4S00816.100, Jcr4S00818.120, Jcr4S00822.20, Jcr4S00822.40, Jcr4S00822.50, Jcr4S00823.20, Jcr4S00828.70, Jcr4S00829.20,
Jcr4S00831.20, Jcr4S00831.30, Jcr4S00835.30, Jcr4S00842.20, Jcr4S00843.100, Jcr4S00844.20, Jcr4S00844.30, Jcr4S00845.130, Jcr4S00845.70, Jcr4S00845.80, Jcr4S00851.50, Jcr4S00852.30, Jcr4S00856.60, Jcr4S00858.70, Jcr4S00859.30, Jcr4S00861.20, Jcr4S00862.20, Jcr4S00862.30, Jcr4S00862.40, Jcr4S00863.40, Jcr4S00865.30, Jcr4S00865.70, Jcr4S00866.70, Jcr4S00867.50, Jcr4S00868.20,
Jcr4S00872.40, Jcr4S00874.80, Jcr4S00877.10, Jcr4S00880.110, Jcr4S00880.20, Jcr4S00882.50, Jcr4S00885.20, Jcr4S00889.30, Jcr4S00889.80, Jcr4S00891.90, Jcr4S00892.40, Jcr4S00893.40, Jcr4S00893.50, Jcr4S00895.60, Jcr4S00898.30, Jcr4S00898.40, Jcr4S00898.50, Jcr4S00898.60, Jcr4S00898.70, Jcr4S00899.20, Jcr4S00899.30, Jcr4S00900.40, Jcr4S00904.50, Jcr4S00907.20, Jcr4S00907.30,
Jcr4S00909.100, Jcr4S00909.20, Jcr4S00909.50, Jcr4S00910.40, Jcr4S00910.50, Jcr4S00911.10, Jcr4S00913.40, Jcr4S00913.60, Jcr4S00914.40, Jcr4S00916.90, Jcr4S00917.40, Jcr4S00918.40, Jcr4S00921.30, Jcr4S00922.80, Jcr4S00933.10, Jcr4S00937.60, Jcr4S00939.10, Jcr4S00940.20, Jcr4S00941.10, Jcr4S00944.10, Jcr4S00945.100, Jcr4S00945.70, Jcr4S00947.10, Jcr4S00948.50, Jcr4S00951.50,
Jcr4S00953.50, Jcr4S00957.20, Jcr4S00957.50, Jcr4S00960.50, Jcr4S00961.50, Jcr4S00967.30, Jcr4S00969.30, Jcr4S00969.50, Jcr4S00969.60, Jcr4S00975.70, Jcr4S00976.40, Jcr4S00982.90, Jcr4S00984.60, Jcr4S00985.10, Jcr4S00987.30, Jcr4S00988.100, Jcr4S00991.40, Jcr4S00992.20, Jcr4S00995.10, Jcr4S00996.10, Jcr4S00998.50, Jcr4S01000.40, Jcr4S01003.120, Jcr4S01003.20, Jcr4S01003.30,
Jcr4S01003.40, Jcr4S01003.80, Jcr4S01003.90, Jcr4S01004.20, Jcr4S01004.40, Jcr4S01004.50, Jcr4S01016.10, Jcr4S01017.70, Jcr4S01018.20, Jcr4S01019.30, Jcr4S01023.40, Jcr4S01023.60, Jcr4S01026.30, Jcr4S01028.50, Jcr4S01029.30, Jcr4S01030.100, Jcr4S01030.90, Jcr4S01034.20, Jcr4S01038.60, Jcr4S01040.70, Jcr4S01043.70, Jcr4S01045.90, Jcr4S01048.30, Jcr4S01051.60, Jcr4S01052.40,
Jcr4S01056.20, Jcr4S01059.40, Jcr4S01060.60, Jcr4S01062.60, Jcr4S01062.80, Jcr4S01069.20, Jcr4S01070.20, Jcr4S01070.40, Jcr4S01077.10, Jcr4S01077.20, Jcr4S01086.80, Jcr4S01088.30, Jcr4S01095.30, Jcr4S01099.20, Jcr4S01101.90, Jcr4S01103.60, Jcr4S01105.10, Jcr4S01106.80, Jcr4S01111.70, Jcr4S01112.10, Jcr4S01112.40, Jcr4S01113.20, Jcr4S01114.20, Jcr4S01115.20, Jcr4S01116.30,
Jcr4S01116.80, Jcr4S01117.20, Jcr4S01118.60, Jcr4S01119.30, Jcr4S01124.80, Jcr4S01126.10, Jcr4S01129.20, Jcr4S01133.20, Jcr4S01136.50, Jcr4S01139.40, Jcr4S01141.30, Jcr4S01141.40, Jcr4S01143.10, Jcr4S01147.20, Jcr4S01147.30, Jcr4S01151.60, Jcr4S01152.20, Jcr4S01152.30, Jcr4S01153.10, Jcr4S01153.20, Jcr4S01153.30, Jcr4S01153.40, Jcr4S01156.20, Jcr4S01156.40, Jcr4S01156.50,
Jcr4S01158.20, Jcr4S01162.90, Jcr4S01164.10, Jcr4S01164.30, Jcr4S01166.40, Jcr4S01167.30, Jcr4S01168.10, Jcr4S01168.40, Jcr4S01170.10, Jcr4S01171.60, Jcr4S01171.70, Jcr4S01173.10, Jcr4S01174.10, Jcr4S01176.60, Jcr4S01177.10, Jcr4S01177.20, Jcr4S01180.10, Jcr4S01180.60, Jcr4S01180.70, Jcr4S01181.50, Jcr4S01183.30, Jcr4S01183.90, Jcr4S01188.20, Jcr4S01188.70, Jcr4S01202.80,
Jcr4S01203.20, Jcr4S01207.20, Jcr4S01208.20, Jcr4S01212.20, Jcr4S01213.10, Jcr4S01214.30, Jcr4S01214.80, Jcr4S01215.30, Jcr4S01217.30, Jcr4S01217.40, Jcr4S01217.70, Jcr4S01218.40, Jcr4S01220.20, Jcr4S01220.50, Jcr4S01221.60, Jcr4S01230.30, Jcr4S01230.40, Jcr4S01231.30, Jcr4S01232.10, Jcr4S01232.20, Jcr4S01232.30, Jcr4S01234.40, Jcr4S01235.50, Jcr4S01237.100, Jcr4S01242.20,
Jcr4S01250.30, Jcr4S01251.80, Jcr4S01254.50, Jcr4S01255.20, Jcr4S01260.30, Jcr4S01265.20, Jcr4S01266.60, Jcr4S01269.70, Jcr4S01269.80, Jcr4S01270.50, Jcr4S01270.90, Jcr4S01272.50, Jcr4S01273.50, Jcr4S01274.70, Jcr4S01274.80, Jcr4S01276.170, Jcr4S01276.90, Jcr4S01278.30, Jcr4S01279.10, Jcr4S01279.110, Jcr4S01281.70, Jcr4S01283.10, Jcr4S01283.30, Jcr4S01284.60, Jcr4S01285.110,
Jcr4S01288.40, Jcr4S01288.50, Jcr4S01290.20, Jcr4S01291.40, Jcr4S01291.70, Jcr4S01291.80, Jcr4S01297.30, Jcr4S01303.20, Jcr4S01312.40, Jcr4S01313.20, Jcr4S01315.10, Jcr4S01315.30, Jcr4S01316.10, Jcr4S01317.20, Jcr4S01317.60, Jcr4S01319.20, Jcr4S01322.70, Jcr4S01322.80, Jcr4S01326.30, Jcr4S01328.20, Jcr4S01328.30, Jcr4S01329.30, Jcr4S01331.60, Jcr4S01337.30, Jcr4S01338.30,
Jcr4S01340.10, Jcr4S01340.40, Jcr4S01344.50, Jcr4S01346.10, Jcr4S01347.10, Jcr4S01349.30, Jcr4S01351.30, Jcr4S01351.60, Jcr4S01352.40, Jcr4S01353.30, Jcr4S01354.70, Jcr4S01359.10, Jcr4S01359.20, Jcr4S01361.50, Jcr4S01363.10, Jcr4S01366.20, Jcr4S01376.10, Jcr4S01376.40, Jcr4S01379.60, Jcr4S01381.10, Jcr4S01386.50, Jcr4S01391.10, Jcr4S01391.20, Jcr4S01392.20, Jcr4S01394.40,
Jcr4S01395.10, Jcr4S01398.20, Jcr4S01398.40, Jcr4S01398.80, Jcr4S01405.70, Jcr4S01406.50, Jcr4S01408.30, Jcr4S01414.60, Jcr4S01414.80, Jcr4S01416.130, Jcr4S01416.50, Jcr4S01422.50, Jcr4S01423.30, Jcr4S01424.10, Jcr4S01426.60, Jcr4S01427.10, Jcr4S01431.20, Jcr4S01431.30, Jcr4S01431.40, Jcr4S01431.60, Jcr4S01433.40, Jcr4S01443.20, Jcr4S01445.50, Jcr4S01456.10, Jcr4S01462.20,
Jcr4S01462.30, Jcr4S01465.30, Jcr4S01474.140, Jcr4S01475.30, Jcr4S01475.50, Jcr4S01480.30, Jcr4S01483.20, Jcr4S01485.10, Jcr4S01485.50, Jcr4S01490.30, Jcr4S01492.20, Jcr4S01493.20, Jcr4S01494.40, Jcr4S01495.10, Jcr4S01496.40, Jcr4S01500.30, Jcr4S01502.10, Jcr4S01502.30, Jcr4S01503.10, Jcr4S01503.50, Jcr4S01503.80, Jcr4S01505.50, Jcr4S01508.40, Jcr4S01509.120, Jcr4S01510.90,
Jcr4S01512.40, Jcr4S01514.40, Jcr4S01514.50, Jcr4S01518.30, Jcr4S01519.70, Jcr4S01523.50, Jcr4S01526.80, Jcr4S01527.20, Jcr4S01529.70, Jcr4S01532.40, Jcr4S01533.10, Jcr4S01538.10, Jcr4S01538.20, Jcr4S01546.40, Jcr4S01549.10, Jcr4S01554.80, Jcr4S01556.80, Jcr4S01557.20, Jcr4S01558.10, Jcr4S01562.50, Jcr4S01563.30, Jcr4S01563.50, Jcr4S01567.40, Jcr4S01567.80, Jcr4S01568.40,
Jcr4S01568.50, Jcr4S01569.90, Jcr4S01570.20, Jcr4S01572.10, Jcr4S01584.30, Jcr4S01585.20, Jcr4S01597.40, Jcr4S01602.20, Jcr4S01610.10, Jcr4S01612.40, Jcr4S01614.100, Jcr4S01614.20, Jcr4S01615.30, Jcr4S01615.40, Jcr4S01616.50, Jcr4S01618.10, Jcr4S01619.30, Jcr4S01620.30, Jcr4S01621.90, Jcr4S01624.50, Jcr4S01627.60, Jcr4S01631.10, Jcr4S01631.30, Jcr4S01632.10, Jcr4S01633.10,
Jcr4S01633.30, Jcr4S01635.30, Jcr4S01646.20, Jcr4S01650.110, Jcr4S01650.140, Jcr4S01651.10, Jcr4S01651.100, Jcr4S01653.20, Jcr4S01653.60, Jcr4S01654.10, Jcr4S01654.40, Jcr4S01655.10, Jcr4S01658.20, Jcr4S01661.40, Jcr4S01663.10, Jcr4S01664.10, Jcr4S01664.40, Jcr4S01664.70, Jcr4S01666.110, Jcr4S01671.10, Jcr4S01671.40, Jcr4S01675.20, Jcr4S01675.30, Jcr4S01676.40, Jcr4S01676.50,
Jcr4S01679.90, Jcr4S01680.10, Jcr4S01681.20, Jcr4S01682.20, Jcr4S01682.50, Jcr4S01689.10, Jcr4S01690.10, Jcr4S01692.30, Jcr4S01697.50, Jcr4S01702.30, Jcr4S01704.20, Jcr4S01707.10, Jcr4S01708.10, Jcr4S01709.30, Jcr4S01714.20, Jcr4S01717.10, Jcr4S01724.40, Jcr4S01725.40, Jcr4S01728.20, Jcr4S01731.20, Jcr4S01732.10, Jcr4S01732.90, Jcr4S01735.10, Jcr4S01748.50, Jcr4S01749.30,
Jcr4S01749.60, Jcr4S01752.100, Jcr4S01752.120, Jcr4S01752.90, Jcr4S01763.60, Jcr4S01764.20, Jcr4S01764.50, Jcr4S01766.50, Jcr4S01769.10, Jcr4S01770.30, Jcr4S01772.70, Jcr4S01773.30, Jcr4S01774.40, Jcr4S01774.60, Jcr4S01774.70, Jcr4S01775.30, Jcr4S01777.50, Jcr4S01779.10, Jcr4S01779.20, Jcr4S01784.40, Jcr4S01786.50, Jcr4S01788.20, Jcr4S01788.40, Jcr4S01794.20, Jcr4S01794.30,
Jcr4S01796.20, Jcr4S01796.50, Jcr4S01797.20, Jcr4S01797.40, Jcr4S01797.60, Jcr4S01797.80, Jcr4S01800.10, Jcr4S01802.10, Jcr4S01808.10, Jcr4S01808.30, Jcr4S01808.40, Jcr4S01810.30, Jcr4S01813.50, Jcr4S01816.40, Jcr4S01818.80, Jcr4S01818.90, Jcr4S01820.30, Jcr4S01823.30, Jcr4S01823.40, Jcr4S01832.10, Jcr4S01833.30, Jcr4S01835.10, Jcr4S01842.10, Jcr4S01845.40, Jcr4S01850.20,
Jcr4S01850.80, Jcr4S01852.20, Jcr4S01853.40, Jcr4S01856.10, Jcr4S01856.30, Jcr4S01858.40, Jcr4S01866.100, Jcr4S01867.30, Jcr4S01869.30, Jcr4S01879.50, Jcr4S01880.30, Jcr4S01880.80, Jcr4S01884.110, Jcr4S01884.50, Jcr4S01884.80, Jcr4S01886.60, Jcr4S01887.20, Jcr4S01894.30, Jcr4S01901.30, Jcr4S01901.40, Jcr4S01901.50, Jcr4S01901.60, Jcr4S01906.70, Jcr4S01908.10, Jcr4S01918.20,
Jcr4S01921.30, Jcr4S01921.40, Jcr4S01923.20, Jcr4S01930.30, Jcr4S01932.20, Jcr4S01936.50, Jcr4S01936.70, Jcr4S01937.10, Jcr4S01938.20, Jcr4S01939.40, Jcr4S01941.40, Jcr4S01944.80, Jcr4S01944.90, Jcr4S01945.40, Jcr4S01946.10, Jcr4S01946.40, Jcr4S01954.40, Jcr4S01955.50, Jcr4S01958.20, Jcr4S01962.90, Jcr4S01964.20, Jcr4S01977.10, Jcr4S01977.20, Jcr4S01977.30, Jcr4S01987.10,
Jcr4S01987.30, Jcr4S01994.80, Jcr4S01996.20, Jcr4S01999.10, Jcr4S02000.30, Jcr4S02000.40, Jcr4S02002.20, Jcr4S02003.10, Jcr4S02007.30, Jcr4S02009.30, Jcr4S02013.40, Jcr4S02017.50, Jcr4S02020.50, Jcr4S02024.50, Jcr4S02026.20, Jcr4S02039.40, Jcr4S02039.50, Jcr4S02041.30, Jcr4S02043.10, Jcr4S02051.20, Jcr4S02057.10, Jcr4S02069.20, Jcr4S02070.20, Jcr4S02075.20, Jcr4S02081.40,
Jcr4S02081.60, Jcr4S02083.20, Jcr4S02084.60, Jcr4S02087.30, Jcr4S02089.30, Jcr4S02091.30, Jcr4S02092.50, Jcr4S02093.10, Jcr4S02094.30, Jcr4S02095.10, Jcr4S02098.10, Jcr4S02104.10, Jcr4S02105.50, Jcr4S02106.40, Jcr4S02109.20, Jcr4S02113.30, Jcr4S02117.40, Jcr4S02119.10, Jcr4S02124.10, Jcr4S02129.30, Jcr4S02131.20, Jcr4S02131.30, Jcr4S02131.40, Jcr4S02133.20, Jcr4S02137.40,
Jcr4S02139.50, Jcr4S02140.10, Jcr4S02140.30, Jcr4S02143.20, Jcr4S02145.30, Jcr4S02158.60, Jcr4S02158.70, Jcr4S02166.10, Jcr4S02166.20, Jcr4S02166.30, Jcr4S02167.40, Jcr4S02168.10, Jcr4S02168.20, Jcr4S02169.30, Jcr4S02169.40, Jcr4S02178.10, Jcr4S02187.20, Jcr4S02190.60, Jcr4S02190.70, Jcr4S02193.10, Jcr4S02194.10, Jcr4S02201.20, Jcr4S02206.50, Jcr4S02210.10, Jcr4S02216.50,
Jcr4S02227.10, Jcr4S02229.10, Jcr4S02229.20, Jcr4S02229.40, Jcr4S02230.10, Jcr4S02230.40, Jcr4S02234.50, Jcr4S02243.10, Jcr4S02244.10, Jcr4S02245.70, Jcr4S02246.50, Jcr4S02247.20, Jcr4S02249.30, Jcr4S02253.50, Jcr4S02256.80, Jcr4S02269.10, Jcr4S02270.10, Jcr4S02270.30, Jcr4S02275.20, Jcr4S02275.50, Jcr4S02275.60, Jcr4S02279.10, Jcr4S02280.10, Jcr4S02287.20, Jcr4S02288.30,
Jcr4S02288.50, Jcr4S02290.60, Jcr4S02291.30, Jcr4S02291.40, Jcr4S02291.60, Jcr4S02294.20, Jcr4S02300.10, Jcr4S02300.70, Jcr4S02301.20, Jcr4S02308.70, Jcr4S02312.80, Jcr4S02313.30, Jcr4S02314.40, Jcr4S02315.30, Jcr4S02316.10, Jcr4S02319.30, Jcr4S02320.60, Jcr4S02324.20, Jcr4S02327.40, Jcr4S02329.50, Jcr4S02331.20, Jcr4S02331.40, Jcr4S02335.10, Jcr4S02337.10, Jcr4S02344.10,
Jcr4S02345.10, Jcr4S02350.30, Jcr4S02351.40, Jcr4S02352.30, Jcr4S02354.40, Jcr4S02360.50, Jcr4S02360.60, Jcr4S02362.80, Jcr4S02363.10, Jcr4S02370.90, Jcr4S02377.20, Jcr4S02377.40, Jcr4S02379.10, Jcr4S02382.30, Jcr4S02384.40, Jcr4S02384.70, Jcr4S02387.20, Jcr4S02392.10, Jcr4S02396.20, Jcr4S02397.10, Jcr4S02402.10, Jcr4S02403.20, Jcr4S02405.50, Jcr4S02411.10, Jcr4S02411.20,
Jcr4S02411.50, Jcr4S02433.10, Jcr4S02433.50, Jcr4S02437.10, Jcr4S02438.10, Jcr4S02441.10, Jcr4S02445.20, Jcr4S02445.40, Jcr4S02456.70, Jcr4S02463.20, Jcr4S02463.80, Jcr4S02464.60, Jcr4S02470.20, Jcr4S02480.20, Jcr4S02483.10, Jcr4S02483.20, Jcr4S02485.10, Jcr4S02490.50, Jcr4S02494.10, Jcr4S02499.20, Jcr4S02502.40, Jcr4S02506.10, Jcr4S02508.10, Jcr4S02510.20, Jcr4S02510.30,
Jcr4S02514.10, Jcr4S02519.10, Jcr4S02521.30, Jcr4S02521.40, Jcr4S02527.10, Jcr4S02530.20, Jcr4S02532.30, Jcr4S02532.40, Jcr4S02532.60, Jcr4S02539.10, Jcr4S02539.80, Jcr4S02540.30, Jcr4S02541.20, Jcr4S02541.50, Jcr4S02541.80, Jcr4S02542.20, Jcr4S02542.60, Jcr4S02543.10, Jcr4S02543.20, Jcr4S02545.10, Jcr4S02546.30, Jcr4S02554.40, Jcr4S02558.40, Jcr4S02561.10, Jcr4S02561.20,
Jcr4S02566.10, Jcr4S02566.20, Jcr4S02566.30, Jcr4S02569.30, Jcr4S02589.60, Jcr4S02592.40, Jcr4S02592.50, Jcr4S02594.30, Jcr4S02595.10, Jcr4S02596.30, Jcr4S02597.40, Jcr4S02598.30, Jcr4S02603.10, Jcr4S02603.40, Jcr4S02607.20, Jcr4S02614.20, Jcr4S02615.20, Jcr4S02624.10, Jcr4S02637.10, Jcr4S02637.20, Jcr4S02641.10, Jcr4S02649.20, Jcr4S02650.30, Jcr4S02650.60, Jcr4S02652.100,
Jcr4S02652.70, Jcr4S02653.10, Jcr4S02654.10, Jcr4S02655.50, Jcr4S02656.10, Jcr4S02659.10, Jcr4S02662.10, Jcr4S02665.10, Jcr4S02667.10, Jcr4S02667.20, Jcr4S02674.40, Jcr4S02674.60, Jcr4S02690.20, Jcr4S02695.30, Jcr4S02701.20, Jcr4S02703.10, Jcr4S02709.10, Jcr4S02719.30, Jcr4S02729.30, Jcr4S02729.40, Jcr4S02733.20, Jcr4S02734.70, Jcr4S02742.10, Jcr4S02744.40, Jcr4S02744.70,
Jcr4S02748.30, Jcr4S02750.20, Jcr4S02750.30, Jcr4S02750.50, Jcr4S02751.70, Jcr4S02762.60, Jcr4S02763.20, Jcr4S02764.10, Jcr4S02765.30, Jcr4S02777.20, Jcr4S02780.20, Jcr4S02781.50, Jcr4S02785.30, Jcr4S02789.20, Jcr4S02790.10, Jcr4S02794.30, Jcr4S02799.20, Jcr4S02801.20, Jcr4S02806.10, Jcr4S02822.20, Jcr4S02824.20, Jcr4S02827.10, Jcr4S02830.10, Jcr4S02838.50, Jcr4S02838.60,
Jcr4S02840.10, Jcr4S02840.40, Jcr4S02842.10, Jcr4S02843.140, Jcr4S02843.60, Jcr4S02848.30, Jcr4S02850.10, Jcr4S02858.10, Jcr4S02859.10, Jcr4S02860.20, Jcr4S02861.40, Jcr4S02862.10, Jcr4S02862.20, Jcr4S02862.70, Jcr4S02866.40, Jcr4S02867.10, Jcr4S02867.50, Jcr4S02869.40, Jcr4S02869.50, Jcr4S02869.80, Jcr4S02871.10, Jcr4S02875.30, Jcr4S02887.10, Jcr4S02887.20, Jcr4S02890.10

Regulon: Jcr4S11123.10 targets
